Organism: Zea mays Oh7B
Source: MaizeGDB_E2P2_Oh7B E2P2 pathway table (computationally predicted pathway/genome database)

Reactions in order:
1. ATP + L-methionine + H2O => S-adenosyl-L-methionine + phosphate + diphosphate (EC 2.5.1.6)
   enzyme: methionine adenosyltransferase, encoded by Zm00038ab133600, Zm00038ab264440, Zm00038ab339850, Zm00038ab348370, Zm00038ab362930, Zm00038ab427750
2. S-adenosyl-L-methionine => 3 H+ + L-nicotianamine + 3 S-methyl-5'-thioadenosine (EC 2.5.1.43)
   enzyme: nicotianamine synthase, encoded by Zm00038ab015220, Zm00038ab015240, Zm00038ab054420, Zm00038ab222300, Zm00038ab338930, Zm00038ab412850, Zm00038ab412870, Zm00038ab413010
3. L-nicotianamine + 2-oxoglutarate <=> L-glutamate + 3''-deamino-3''-oxonicotianamine (EC 2.6.1.80)
   enzyme: nicotianamine aminotransferase, encoded by Zm00038ab043090, Zm00038ab116110, Zm00038ab168770, Zm00038ab181810, Zm00038ab204950, Zm00038ab206690, Zm00038ab245520
4. 3''-deamino-3''-oxonicotianamine + NAD(P)H + H+ => 2'-deoxymugineate + NAD(P)+ (EC 1.1.1.285)
   enzyme: 3''-deamino-3''-oxonicotianamine reductase, encoded by Zm00038ab010420, Zm00038ab026870, Zm00038ab083400, Zm00038ab083440, Zm00038ab103330, Zm00038ab430600, Zm00038ab434040

Genes (28): Zm00038ab133600, Zm00038ab264440, Zm00038ab339850, Zm00038ab348370, Zm00038ab362930, Zm00038ab427750, Zm00038ab015220, Zm00038ab015240, Zm00038ab054420, Zm00038ab222300, Zm00038ab338930, Zm00038ab412850, Zm00038ab412870, Zm00038ab413010, Zm00038ab043090, Zm00038ab116110, Zm00038ab168770, Zm00038ab181810, Zm00038ab204950, Zm00038ab206690, Zm00038ab245520, Zm00038ab010420, Zm00038ab026870, Zm00038ab083400, Zm00038ab083440, Zm00038ab103330, Zm00038ab430600, Zm00038ab434040

Pathway name: 2'-deoxymugineic acid phytosiderophore biosynthesis

Identifier: PWY-5912
Synonyms: DMA biosynthesis; Fe acquisition; iron acquisition; strategy II Fe-acquisition
Pathway class: Siderophore and Metallophore Biosynthesis
Linked pathways: 2'-deoxymugineate -> iron reduction and absorption -> Fe(III)-phytosiderophore transport -> hydroxylated mugineic acid phytosiderophore biosynthesis
Expected taxonomic range: Poaceae
Expected taxonomic range: Poaceae
References: PMID 16926158, 18034312, 15781441, 17951455, 11346963

Summary (from the reference record of this pathway):
Higher plants display different mechanisms of iron absorption the dicots and non-grass monocots extrude both protons and reducing substances from the roots and increase ferric reductases activity in the root plasma membrane in response to Fe deficiency referred to as Strategy I or iron reduction and absorption. The graminaceous monocots or Strategy II plants solubilize Fe by secreting phytosiderophores or mugineate's as seen in Fe(III)-phytosiderophore transport. The uptake is said to be facilitated by a putative transporter for the phytosiderophore-ferric Fe(III)-PS complex without a reduction process. The secreted mugineate's solubilize Fe3+ in the rhizosphere and is reabsorbed as Fe(III)-MA complex into the root plasma membrane [PMID 15781441]. Among the grasses rice is the least efficient in Fe uptake and is prone to Fe deficiency. A mutant isolated with a defective nicotianamine transferase 1 NAAT enzyme exhibited higher Fe accumulation, it is shown that the interruption of MA biosynthesis increases the plant's potential to trigger latent Fe-accumulation systems in rice [PMID 17951455]. NAS and NAATactivities have to increase for a corresponding increase in the secretion of MA's in Fe-deficient plants. Metabolic engineering of these enzymes in Fe-deficient crops is a desired goal in agricultural biotechnology. Hordeum vulgare is resistant to Fe deficiency and most of the genes and corresponding enzymes of mugineate biosynthetic pathway have been isolated and characterized [PMID 11346963]. All these enzymes are expressed in roots of Fe-deficient plants.
